# Multi-process regulation > circadian clock system > core oscillator protein (LHY/CCA1)

Organism: Zostera marina
Source: MapMan bin assignment (PLAZA 5.0)

Genes assigned to this bin (1):
- Zosma05g00430

Identifier: 27.1.1
Parent bin: Multi-process regulation > circadian clock system
